MapMan bin: Protein homeostasis > ubiquitin-proteasome system > ubiquitin-fold protein conjugation > MUB conjugation
Species: Anthoceros agrestis
Database: MapMan bin assignment (PLAZA 5.0)
Identifier: 19.2.2.5
Parent bin: Protein homeostasis > ubiquitin-proteasome system > ubiquitin-fold protein conjugation
Child terms with annotated genes: Protein homeostasis > ubiquitin-proteasome system > ubiquitin-fold protein conjugation > MUB conjugation > ubiquitin-fold protein (MUB) (1); Protein homeostasis > ubiquitin-proteasome system > ubiquitin-fold protein conjugation > MUB conjugation > conjugation E2 protein (3)

Protein homeostasis > ubiquitin-proteasome system > ubiquitin-fold protein conjugation > MUB conjugation > ubiquitin-fold protein (MUB) (1):
AagrBONN_evm.TU.Sc2ySwM_368.3379

Protein homeostasis > ubiquitin-proteasome system > ubiquitin-fold protein conjugation > MUB conjugation > conjugation E2 protein (3):
- AagrBONN_evm.TU.Sc2ySwM_340.1472
- AagrBONN_evm.TU.Sc2ySwM_344.1666
- AagrBONN_evm.TU.Sc2ySwM_362.2013
